# Lipid metabolism > phytosterol biosynthesis > plant sterol pathway > sterol delta14 reductase

Organism: Brassica rapa
Source: MapMan bin assignment (PLAZA 5.0)

Genes assigned to this bin (2):
- BraA04t16360Z
- BraA07t29820Z

Identifier: 5.5.1.3
Parent bin: Lipid metabolism > phytosterol biosynthesis > plant sterol pathway
